AMP biosynthesis via salvage pathway in Flavobacterium amnicola

Class: Purine metabolism. Proteins placed by automatic annotation (unreviewed entries).

Sub-pathway: AMP from ADP
Step 1 of 1: adenylate kinase (EC 2.7.4.3). Genes: adk (EQG63_10260, A0A4Q1K121)
  AMP + ATP = 2 ADP [RHEA:12973]
